Ligand: WNT9A
Organism: Sus scrofa

Receptors in cell-cell communication lists:
EGFR: listed by ConnectomeDB2025; inferred from the human pair; PMID 31110287
FZD1: listed by ConnectomeDB2025; inferred from the human pair; PMID 28733458
FZD10: listed by ConnectomeDB2025; inferred from the human pair; PMID 28733458
FZD4: listed by ConnectomeDB2025; inferred from the human pair; PMID 28733458
FZD5: listed by ConnectomeDB2025; inferred from the human pair; PMID 28733458
FZD8: listed by ConnectomeDB2025; inferred from the human pair; PMID 28733458
FZD9: listed by ConnectomeDB2025; inferred from the human pair; PMID 31110287
LRP5: listed by ConnectomeDB2025; inferred from the human pair; PMID 33545636
LRP6: listed by ConnectomeDB2025; inferred from the human pair; PMID 20713706, 33545636
MUSK: listed by ConnectomeDB2025; inferred from the human pair; PMID 22309736